sjapgem S.japonica carotenoid curated: sucrose biosynthesis II
Organism: Saccharina japonica
5 reactions and 15 genes.

1. hexokinase (GLUCOKIN-RXN)
   ATP + D-glucopyranose → D-glucopyranose 6-phosphate + ADP + H+  (cytosol)
   Genes: (SJ19906) or (SJ04919) or (SJ12224)

2. phosphoglucose isomerase (PGLUCISOM-RXN)
   D-glucopyranose 6-phosphate ⇌ β-D-fructofuranose 6-phosphate  (cytosol)
   Genes: (SJ08179) or (SJ00085)

3. phosphoglucomutase (PHOSPHOGLUCMUT-RXN)
   α-D-glucopyranose 1-phosphate ⇌ D-glucopyranose 6-phosphate  (cytosol)
   Genes: (SJ18341) or (SJ02279) or (SJ12510) or (SJ12467) or (SJ05004)

4. UTP:glucose-1-phosphate uridylyltransferase (GLUC1PURIDYLTRANS-RXN)
   UTP + α-D-glucopyranose 1-phosphate + H+ ⇌ diphosphate + UDP-α-D-glucose  (cytosol)
   Genes: (SJ06954) or (SJ08662) or (SJ18341) or (SJ10502) or (SJ05850)

5. phosphorylase (RXN-14353)
   a plant soluble heteroglycan + phosphate → a plant soluble heteroglycan + α-D-glucopyranose 1-phosphate  (cytosol)
   Genes: SJ18078

Genes: SJ06954, SJ08662, SJ18341, SJ10502, SJ05850, SJ19906, SJ04919, SJ12224, SJ08179, SJ00085, SJ02279, SJ12510, SJ12467, SJ05004, SJ18078